Pathway: Citrate cycle (TCA cycle) - Rhizobium esperanzae
KEGG pathway rez00020
Organism: Rhizobium esperanzae (Prokaryotes > Bacteria > Alphaproteobacteria > Rhizobium)
Projected from a reference pathway through KEGG orthologs, so not all of it need apply to this organism.
Class: Metabolism > Carbohydrate metabolism

[Citrate cycle (TCA cycle, Krebs cycle) (module M00009, complete in this genome)]
1. Acetyl-CoA + Oxaloacetate <=> Citrate. Citrate + CoA <=> Acetyl-CoA + H2O + Oxaloacetate (R00351, EC 2.3.3.1). Catalysed by citrate synthase: AMJ99_CH02312, citA (AMJ99_CH02313), gltA (AMJ99_CH02066).
2. Citrate <=> Isocitrate. Citrate <=> cis-Aconitate + H2O (R01325, EC 4.2.1.3). Catalysed by aconitate hydratase: acnA (AMJ99_CH04220). Then: Isocitrate <=> cis-Aconitate + H2O (R01900, EC 4.2.1.3). Catalysed by aconitate hydratase: acnA. Alternatively: Citrate <=> Isocitrate (R01324, EC 4.2.1.3). Catalysed by aconitate hydratase: acnA.
3. Isocitrate => 2-Oxoglutarate. Isocitrate + NADP+ <=> Oxalosuccinate + NADPH + H+ (R01899, EC 1.1.1.42). Catalysed by isocitrate dehydrogenase: icd (AMJ99_CH02452). Then: Oxalosuccinate <=> 2-Oxoglutarate + CO2 (R00268, EC 1.1.1.42). Catalysed by isocitrate dehydrogenase: icd. Alternatively: Isocitrate + NADP+ <=> 2-Oxoglutarate + CO2 + NADPH + H+ (R00267, EC 1.1.1.42). Catalysed by isocitrate dehydrogenase: icd.
4. 2-Oxoglutarate + Enzyme N6-(lipoyl)lysine => [Dihydrolipoyllysine-residue succinyltransferase] S-succinyldihydrolipoyllysine. 2-Oxoglutarate + Thiamin diphosphate <=> 3-Carboxy-1-hydroxypropyl-ThPP + CO2 (R00621, EC 1.2.4.2). Catalysed by 2-oxoglutarate dehydrogenase E1 component: sucA (AMJ99_CH04167). Then: 3-Carboxy-1-hydroxypropyl-ThPP + Enzyme N6-(lipoyl)lysine <=> [Dihydrolipoyllysine-residue succinyltransferase] S-succinyldihydrolipoyllysine + Thiamin diphosphate (R03316, EC 1.2.4.2). Catalysed by 2-oxoglutarate dehydrogenase E1 component: sucA. Alternatively: 2-Oxoglutarate + Enzyme N6-(lipoyl)lysine <=> [Dihydrolipoyllysine-residue succinyltransferase] S-succinyldihydrolipoyllysine + CO2 (R01700, EC 1.2.4.2). Catalysed by 2-oxoglutarate dehydrogenase E1 component: sucA.
5. [Dihydrolipoyllysine-residue succinyltransferase] S-succinyldihydrolipoyllysine <=> Succinyl-CoA + Enzyme N6-(dihydrolipoyl)lysine. Succinyl-CoA + Enzyme N6-(dihydrolipoyl)lysine <=> CoA + [Dihydrolipoyllysine-residue succinyltransferase] S-succinyldihydrolipoyllysine (R02570, EC 2.3.1.61). Catalysed by 2-oxoglutarate dehydrogenase E2 component (dihydrolipoamide succinyltransferase): sucB (AMJ99_CH04165).
6. Enzyme N6-(dihydrolipoyl)lysine <=> Enzyme N6-(lipoyl)lysine. Enzyme N6-(dihydrolipoyl)lysine + NAD+ <=> Enzyme N6-(lipoyl)lysine + NADH + H+ (R07618, EC 1.8.1.4). Catalysed by dihydrolipoyl dehydrogenase: AMJ99_CH04160, lpdA (AMJ99_CH02079), lpdV (AMJ99_PA00091).
7. Succinyl-CoA <=> Succinate. ATP + Succinate + CoA <=> ADP + Orthophosphate + Succinyl-CoA (R00405, EC 6.2.1.5). Catalysed by succinyl-CoA synthetase alpha subunit: sucD (AMJ99_CH04168); succinyl-CoA synthetase beta subunit: sucC (AMJ99_CH04169).
8. Succinate <=> Fumarate. Quinone + Succinate <=> Hydroquinone + Fumarate (R02164, EC 1.3.5.1). Catalysed by succinate dehydrogenase flavoprotein subunit: sdhA (AMJ99_CH04174); succinate dehydrogenase iron-sulfur subunit: sdhB (AMJ99_CH04173); succinate dehydrogenase cytochrome b subunit: sdhC (AMJ99_CH04176); succinate dehydrogenase membrane anchor subunit: sdhD (AMJ99_CH04175).
9. Fumarate <=> (S)-Malate. (S)-Malate <=> Fumarate + H2O (R01082, EC 4.2.1.2). Catalysed by fumarate hydratase, class I: fumA (AMJ99_CH02516); fumarate hydratase, class II: fumC (AMJ99_CH02514).
10. (S)-Malate <=> Oxaloacetate. (S)-Malate + NAD+ <=> Oxaloacetate + NADH + H+ (R00342, EC 1.1.1.37). Catalysed by malate dehydrogenase: mdh (AMJ99_CH04170).

[Pyruvate oxidation, pyruvate => acetyl-CoA (module M00307, complete in this genome)]
1. Pyruvate + Thiamin diphosphate => 2-(alpha-Hydroxyethyl)thiamine diphosphate. Pyruvate + Thiamin diphosphate <=> 2-(alpha-Hydroxyethyl)thiamine diphosphate + CO2 (R00014, EC 1.2.4.1). Catalysed by pyruvate dehydrogenase E1 component subunit alpha: pdhA (AMJ99_CH02074); pyruvate dehydrogenase E1 component subunit beta: pdhB (AMJ99_CH02075).
2. 2-(alpha-Hydroxyethyl)thiamine diphosphate + Enzyme N6-(lipoyl)lysine <=> [Dihydrolipoyllysine-residue acetyltransferase] S-acetyldihydrolipoyllysine + Thiamin diphosphate (R03270, EC 1.2.4.1). Catalysed by pyruvate dehydrogenase E1 component subunit alpha: pdhA; pyruvate dehydrogenase E1 component subunit beta: pdhB.
3. [Dihydrolipoyllysine-residue acetyltransferase] S-acetyldihydrolipoyllysine <=> Acetyl-CoA + Enzyme N6-(dihydrolipoyl)lysine. Acetyl-CoA + Enzyme N6-(dihydrolipoyl)lysine <=> CoA + [Dihydrolipoyllysine-residue acetyltransferase] S-acetyldihydrolipoyllysine (R02569, EC 2.3.1.12). Catalysed by pyruvate dehydrogenase E2 component (dihydrolipoyllysine-residue acetyltransferase): pdhC (AMJ99_CH02076).
* Alternative to steps 1-3: Pyruvate => Acetyl-CoA. Pyruvate + CoA + NAD+ <=> Acetyl-CoA + CO2 + NADH + H+ (R00209, EC 1.2.1.104). Catalysed by pyruvate dehydrogenase E1 component subunit alpha: pdhA; pyruvate dehydrogenase E1 component subunit beta: pdhB; dihydrolipoyl dehydrogenase: AMJ99_CH04160, lpdA, lpdV; pyruvate dehydrogenase E2 component (dihydrolipoyllysine-residue acetyltransferase): pdhC.
4. Enzyme N6-(dihydrolipoyl)lysine <=> Enzyme N6-(lipoyl)lysine. Reaction R07618 (AMJ99_CH04160, lpdA, lpdV), as in step 6 of module M00009.

[Further reactions]
* Oxaloacetate => Phosphoenolpyruvate. ATP + Oxaloacetate <=> ADP + Phosphoenolpyruvate + CO2 (R00341, EC 4.1.1.49). Catalysed by phosphoenolpyruvate carboxykinase (ATP): pckA (AMJ99_CH00037).
* Pyruvate => Oxaloacetate. ATP + Pyruvate + HCO3- <=> ADP + Orthophosphate + Oxaloacetate (R00344, EC 6.4.1.1). Catalysed by pyruvate carboxylase: pyc (AMJ99_CH04279).

[Modules complete in this genome]
* Citrate cycle, first carbon oxidation, oxaloacetate => 2-oxoglutarate (M00010)
* Citrate cycle, second carbon oxidation, 2-oxoglutarate => oxaloacetate (M00011)
* Citrate cycle (TCA cycle, Krebs cycle) (M00009)
* Pyruvate oxidation, pyruvate => acetyl-CoA (M00307)
